Organism: Pseudomonas laurylsulfatiphila. Proteins placed by automatic annotation (unreviewed entries).

Sub-pathway: agmatine from L-arginine
Step 1 of 1: arginine decarboxylase (EC 4.1.1.19). Genes: speA (CD175_29255, A0A2S6FCT0)
  L-arginine + H(+) = agmatine + CO2 [RHEA:17641]

Pathway: agmatine biosynthesis (amine and polyamine biosynthesis) in Pseudomonas laurylsulfatiphila.
